A KEGG organism pathway
Organism: Salinimicrobium sp. 3283s (Prokaryotes > Bacteria > Bacteroidota > Salinimicrobium)
Genes are placed on KEGG's reference pathway by orthology. The organism may not use every step.
Only part of this genome's gene assignments is listed here.

## Reactions
* Enzyme N6-(dihydrolipoyl)lysine => Enzyme N6-(lipoyl)lysine. Enzyme N6-(dihydrolipoyl)lysine + NAD+ <=> Enzyme N6-(lipoyl)lysine + NADH + H+ (R07618, EC 1.8.1.4). Catalysed by dihydrolipoyl dehydrogenase: lpdA (VS868_00895), lpdA (VS868_02030), lpdA (VS868_06290).
* 4-Trimethylammoniobutanal => 4-Trimethylammoniobutanoate. 4-Trimethylammoniobutanal + NAD+ + H2O <=> 4-Trimethylammoniobutanoate + NADH + H+ (R03283, EC 1.2.1.3). Catalysed by aldehyde dehydrogenase (NAD+): VS868_00265.

This pathway is Lysine degradation - Salinimicrobium sp. 3283s.
KEGG pathway sazs00310
Class: Metabolism > Amino acid metabolism
